Starch and sucrose metabolism - Marnyiella aurantia
KEGG pathway cbau00500
Organism: Marnyiella aurantia (Prokaryotes > Bacteria > Bacteroidota > Marnyiella)
Genes are placed on KEGG's reference pathway by orthology. The organism may not use every step.
Only part of this genome's gene assignments is listed here.
Class: Metabolism > Carbohydrate metabolism

## Glycogen degradation, glycogen => glucose-6P (module M00855, partly present)
1) Starch => D-Glucose 1-phosphate. Starch + Orthophosphate <=> Amylose + D-Glucose 1-phosphate (R02111, EC 2.4.1.1). Catalysed by glycogen phosphorylase: glgP (H1R16_10485).
2) D-Glucose 1-phosphate <=> D-Glucose 6-phosphate (R08639, EC 5.4.2.2). Catalysed by phosphoglucomutase: H1R16_01220.

## Further reactions
* Amylose <=> Starch (R02110, EC 2.4.1.18). Catalysed by 1,4-alpha-glucan branching enzyme: glgB (H1R16_10800).
* D-Glucose => D-Glucose 6-phosphate. ATP + D-Glucose <=> ADP + D-Glucose 6-phosphate (R00299, EC 2.7.1.2). Catalysed by glucokinase: H1R16_03735; glucokinase: H1R16_07200.
* D-Glucose 6-phosphate <=> D-Fructose 6-phosphate (R00771, EC 5.3.1.9). Catalysed by glucose-6-phosphate isomerase: pgi (H1R16_08455).
* Starch <=> Dextrin + Maltose (R02112, EC 3.2.1.1). Catalysed by alpha-amylase: H1R16_05595.
* Maltodextrin => Maltose. Maltodextrin + H2O <=> Maltose (R11262, EC 3.2.1.1). Catalysed by alpha-amylase: H1R16_05595.

## Modules complete in this genome
* Glycogen biosynthesis, glucose-1P => glycogen/starch (M00854)
